MapMan bin: Nutrient uptake > nitrogen assimilation > nitrate uptake system > regulatory factor (NRT3)
Species: Petunia axillaris
Database: MapMan bin assignment (PLAZA 5.0)
Identifier: 25.1.2.6
Parent bin: Nutrient uptake > nitrogen assimilation > nitrate uptake system

Genes assigned to this bin (4):
Peaxi162Scf00089g01241, Peaxi162Scf00089g01210, Peaxi162Scf00801g00310, Peaxi162Scf00801g00210
